Organism: Oropetium thomaeum
Source: MapMan bin assignment (PLAZA 5.0)

Genes assigned to this bin (2):
- Ot_Chr2_g22114
- Ot_Chr9_g14807

MapMan bin: Protein modification > phosphorylation > CMGC protein kinase superfamily > CDK protein kinase families > protein kinase (CDKB)
Identifier: 18.4.3.1.2
Parent bin: Protein modification > phosphorylation > CMGC protein kinase superfamily > CDK protein kinase families
